Cysteine and methionine metabolism - Kitasatospora cathayae
KEGG pathway kch00270
Organism: Kitasatospora cathayae (Prokaryotes > Bacteria > Actinomycetota > Kitasatospora)
Genes are placed on KEGG's reference pathway by orthology. The organism may not use every step.
Only part of this genome's gene assignments is listed here.
Class: Metabolism > Amino acid metabolism

Cysteine and methionine are sulfur-containing amino acids. Cysteine is synthesized from serine through different pathways in different organism groups. In bacteria and plants, cysteine is converted from serine (via acetylserine) by transfer of hydrogen sulfide. In animals, methionine-derived homocysteine is used as sulfur source and its condensation product with serine (cystathionine) is converted to cysteine. Cysteine is metabolized to pyruvate in multiple routes. Methionine is an essential amino acid, which animals cannot synthesize. In bacteria and plants, methionine is synthesized from aspartate. S-Adenosylmethionine (SAM), synthesized from methionine and ATP, is a methyl group donor in many important transfer reactions including DNA methylation for regulation of gene expression. SAM may also be used to regenerate methionine in the methionine salvage pathway.

## Methionine degradation (module M00035, partly present)
1. L-Methionine => S-Adenosyl-L-methionine. Orthophosphate + Diphosphate + S-Adenosyl-L-methionine <=> ATP + L-Methionine + H2O (R00177, EC 2.5.1.6). Catalysed by S-adenosylmethionine synthetase: metK (O1G21_03980), metK (O1G21_31450).
2. S-Adenosyl-L-methionine => S-Adenosyl-L-homocysteine. Reaction R04858.
3. S-Adenosyl-L-homocysteine => L-Homocysteine. S-Adenosyl-L-homocysteine + H2O <=> Adenosine + L-Homocysteine (R00192, EC 3.13.2.1). Catalysed by adenosylhomocysteinase: ahcY (O1G21_03960), ahcY (O1G21_23910).
4. L-Serine + L-Homocysteine => L-Cystathionine. Reaction R01290.

## Further reactions
* 5'-Methylthioadenosine => S-Methyl-5-thio-D-ribose 1-phosphate. 5'-Methylthioadenosine + Orthophosphate <=> Adenine + S-Methyl-5-thio-D-ribose 1-phosphate (R01402, EC 2.4.2.28). Catalysed by purine-nucleoside/S-methyl-5'-thioadenosine phosphorylase / adenosine deaminase: pgeF (O1G21_27930).
* L-Homoserine => O-Phospho-L-homoserine. ATP + L-Homoserine <=> ADP + O-Phospho-L-homoserine (R01771, EC 2.7.1.39). Catalysed by homoserine kinase: thrB (O1G21_14795).
* L-Cystathionine => L-Homocysteine. L-Cystathionine + H2O <=> L-Homocysteine + Ammonia + Pyruvate (R01286, EC 4.4.1.13). Catalysed by cysteine-S-conjugate beta-lyase: O1G21_08180.
* L-Homocysteine => L-Methionine. 5-Methyltetrahydrofolate + L-Homocysteine <=> Tetrahydrofolate + L-Methionine (R00946, EC 2.1.1.13). Catalysed by 5-methyltetrahydrofolate--homocysteine methyltransferase: metH (O1G21_03970), metH (O1G21_30475).
* L-Homocysteine => L-Methionine. S-Methyl-L-methionine + L-Homocysteine <=> 2 L-Methionine (R11063, EC 2.1.1.10). Catalysed by homocysteine S-methyltransferase: mmuM (O1G21_07335).
* 2-Oxobutanoate <=> (S)-2-Aminobutanoate. (S)-2-Aminobutanoate + 2-Oxoglutarate <=> 2-Oxobutanoate + L-Glutamate (R10991, EC 2.6.1.42). Catalysed by branched-chain amino acid aminotransferase: O1G21_31035.
* (S)-2-Aminobutanoate => gamma-L-Glutamyl-L-2-aminobutyrate. ATP + L-Glutamate + (S)-2-Aminobutanoate <=> ADP + Orthophosphate + gamma-L-Glutamyl-L-2-aminobutyrate (R10993, EC 6.3.2.2). Catalysed by glutamate---cysteine ligase: egtA (O1G21_08185).
* L-Cysteine <=> Pyruvate. L-Cysteine + H2O <=> Hydrogen sulfide + Pyruvate + Ammonia (R00782, EC 4.4.1.13). Catalysed by cysteine-S-conjugate beta-lyase: O1G21_08180.
* Mercaptopyruvate => Pyruvate. Mercaptopyruvate + Thioredoxin <=> Hydrogen sulfide + Pyruvate + Thioredoxin disulfide (R03105, EC 2.8.1.2). Catalysed by thiosulfate/3-mercaptopyruvate sulfurtransferase: O1G21_17910.
* L-Cystine => Thiocysteine. L-Cystine + H2O <=> Pyruvate + Ammonia + Thiocysteine (R02408, EC 4.4.1.13). Catalysed by cysteine-S-conjugate beta-lyase: O1G21_08180.
* O-Phospho-L-serine <=> 3-Phosphonooxypyruvate. O-Phospho-L-serine + 2-Oxoglutarate <=> 3-Phosphonooxypyruvate + L-Glutamate (R04173, EC 2.6.1.52). Catalysed by phosphoserine aminotransferase: serC (O1G21_17410).
* 3-Phosphonooxypyruvate <=> 3-Phospho-D-glycerate. 3-Phospho-D-glycerate + NAD+ <=> 3-Phosphonooxypyruvate + NADH + H+ (R01513, EC 1.1.1.95). Catalysed by D-3-phosphoglycerate dehydrogenase / 2-oxoglutarate reductase: serA (O1G21_14205).
